L-arginine degradation via ADI pathway in Allolucifera butyrica

Class: Amino-acid degradation. Proteins placed by automatic annotation (unreviewed entries).

Sub-pathway: carbamoyl phosphate from L-arginine
Step 1 of 2: arginine deiminase (EC 3.5.3.6). Genes: arcA (LUCI_1711, A0A498R5P9), arcA (LUCI_0919, A0A498R998), arcA (LUCI_2342, A0A498RD38)
  L-arginine + H2O = L-citrulline + NH4(+) [RHEA:19597]
